Metabolic network seed_Seed190485_4 of Xanthomonas campestris pv. campestris (strain ATCC 33913 / DSM 3586 / NCPPB 528 / LMG 568 / P 25): one group of reactions.

- protoheme ferro-lyase (protoporphyrin-forming) (rxn00224): Protoporphyrin + Fe(2+) <=> heme b + 2 H(+) [cytoplasm]. Genes: peg.4389
- S-Adenosyl-L-methionine:uroporphyrin-III C-methyltransferase (rxn02056): siroheme + 2 H(+) <=> Fe(2+) + sirohydrochlorin [cytoplasm]. Genes: peg.2139 or peg.3398

Group: Lyases: other lyases (EC 4.99)
